Propanoate degradation in Candidatus Hydrogenisulfobacillus filiaventi

Class: Organic acid metabolism. Proteins placed by automatic annotation (unreviewed entries).

Member: methylisocitrate lyase (EC 4.1.3.30). Genes: mmgF (R50_0368, A0A6F8ZDV9)
  (2S,3R)-3-hydroxybutane-1,2,3-tricarboxylate = pyruvate + succinate [RHEA:16809]
